A KEGG organism pathway
Organism: Bacillus cabrialesii (Prokaryotes > Bacteria > Bacilli > Bacillus)
Genes are placed on KEGG's reference pathway by orthology. The organism may not use every step.

Reaction sequence 1 (genes listed for only part of it)
1) Acetyl-CoA + Oxaloacetate <=> Citrate. Citrate + CoA <=> Acetyl-CoA + H2O + Oxaloacetate (R00351, EC 2.3.3.1, 2.3.3.5). Catalysed by citrate synthase: citA (EFK13_05370), mmgD (EFK13_12265); 2-methylcitrate synthase: citZ (EFK13_14820).
2) Citrate <=> cis-Aconitate. Citrate <=> cis-Aconitate + H2O (R01325, EC 4.2.1.3). Catalysed by aconitate hydratase A / 2-methylisocitrate dehydratase: acnA (EFK13_09935).
3) cis-Aconitate <=> Isocitrate. Isocitrate <=> cis-Aconitate + H2O (R01900, EC 4.2.1.3). Catalysed by aconitate hydratase A / 2-methylisocitrate dehydratase: acnA.
4) Isocitrate => Glyoxylate. Reaction R00479. No gene is listed for this step.
5) Acetyl-CoA + Glyoxylate => (S)-Malate. Reaction R00472 or R00473 then R10612. No gene is listed for this step.
6) (S)-Malate <=> Oxaloacetate. (S)-Malate + NAD+ <=> Oxaloacetate + NADH + H+ (R00342, EC 1.1.1.37). Catalysed by malate dehydrogenase: mdh (EFK13_14810).

Further reactions
Acetyl-CoA => Acetoacetyl-CoA. 2 Acetyl-CoA <=> CoA + Acetoacetyl-CoA (R00238, EC 2.3.1.9). Catalysed by acetyl-CoA C-acetyltransferase: EFK13_05845, EFK13_12280.
(2S)-Ethylmalonyl-CoA <=> (2R)-Ethylmalonyl-CoA (R09979, EC 5.1.99.1). Catalysed by methylmalonyl-CoA/ethylmalonyl-CoA epimerase: mce (EFK13_12155).
Propanoyl-CoA => (S)-Methylmalonyl-CoA. ATP + Propanoyl-CoA + HCO3- <=> ADP + Orthophosphate + (S)-Methylmalonyl-CoA (R01859, EC 6.4.1.3). Catalysed by propionyl-CoA carboxylase beta subunit: EFK13_12150.
(S)-Methylmalonyl-CoA => (R)-Methylmalonyl-CoA. (R)-Methylmalonyl-CoA <=> (S)-Methylmalonyl-CoA (R02765, EC 5.1.99.1). Catalysed by methylmalonyl-CoA/ethylmalonyl-CoA epimerase: mce.
Glycolate + Oxygen <=> Glyoxylate + Hydrogen peroxide (R00475, EC 1.1.3.15). Catalysed by glycolate dehydrogenase FAD-linked subunit: glcD (EFK13_14575); glycolate dehydrogenase iron-sulfur subunit: EFK13_14580.
Hydrogen peroxide => Oxygen. 2 Hydrogen peroxide <=> Oxygen + 2 H2O (R00009, EC 1.11.1.6). Catalysed by catalase: katA (EFK13_05030), katX (EFK13_19870), EFK13_20085.
Glycine => L-Serine. 5,10-Methylenetetrahydrofolate + Glycine + H2O <=> Tetrahydrofolate + L-Serine (R00945, EC 2.1.2.1). Catalysed by glycine hydroxymethyltransferase: glyA (EFK13_18990).
Hydroxypyruvate => D-Glycerate. D-Glycerate + NAD+ <=> Hydroxypyruvate + NADH + H+ (R01388, EC 1.1.1.81). Catalysed by glyoxylate/hydroxypyruvate/2-ketogluconate reductase: EFK13_17810.
Hydroxypyruvate => D-Glycerate. D-Glycerate + NADP+ <=> Hydroxypyruvate + NADPH + H+ (R01392, EC 1.1.1.79, 1.1.1.81). Catalysed by glyoxylate/hydroxypyruvate/2-ketogluconate reductase: EFK13_17810.
Glycine => Ammonia. Glycine + Tetrahydrofolate + NAD+ <=> 5,10-Methylenetetrahydrofolate + Ammonia + CO2 + NADH + H+ (R01221, EC 1.4.1.27). Catalysed by glycine cleavage system P protein (glycine dehydrogenase) subunit 1: gcvPA (EFK13_12485); glycine cleavage system P protein (glycine dehydrogenase) subunit 2: gcvPB (EFK13_12480); dihydrolipoyl dehydrogenase: acoL (EFK13_04575), lpdA (EFK13_08110), lpdA (EFK13_12225); glycine cleavage system T protein (aminomethyltransferase): gcvT (EFK13_12490); glycine cleavage system H protein: gcvH (EFK13_16820).
Oxalate => Formate. Oxalate <=> Formate + CO2 (R00522, EC 4.1.1.2). Catalysed by oxalate decarboxylase: oxdD (EFK13_10350), oxdC (EFK13_17060).
Formate <=> CO2. Formate + NAD+ <=> H+ + CO2 + NADH (R00519, EC 1.17.1.9). Catalysed by formate dehydrogenase major subunit: fdhF (EFK13_06805), fdhF (EFK13_13810).
Glycolate <=> Glyoxylate. Glycolate + NADP+ <=> Glyoxylate + NADPH + H+ (R00465, EC 1.1.1.79). Catalysed by glyoxylate/hydroxypyruvate/2-ketogluconate reductase: EFK13_17810.
Glycolate => Glyoxylate. Glycolate + Acceptor <=> Glyoxylate + Reduced acceptor (R00476, EC 1.1.99.14). Catalysed by glycolate dehydrogenase FAD-linked subunit: glcD; glycolate dehydrogenase iron-sulfur subunit: EFK13_14580.
L-Glutamate => L-Glutamine. ATP + L-Glutamate + Ammonia <=> ADP + Orthophosphate + L-Glutamine (R00253, EC 6.3.1.2). Catalysed by glutamine synthetase: glnA (EFK13_09575).
D-Glycerate => 2-Phospho-D-glycerate. D-Glycerate + ATP <=> 2-Phospho-D-glycerate + ADP (R08572, EC 2.7.1.165). Catalysed by glycerate 2-kinase: EFK13_20550.
Acetate => Acetyl-CoA. ATP + Acetate + CoA <=> AMP + Diphosphate + Acetyl-CoA (R00235, EC 6.2.1.1). Catalysed by acetyl-CoA synthetase: EFK13_15035, acsA (EFK13_15095).
4-Hydroxy-2-oxoglutarate <=> Pyruvate + Glyoxylate (R00470, EC 4.1.3.42). Catalysed by 2-dehydro-3-deoxyphosphogluconate aldolase / (4S)-4-hydroxy-2-oxoglutarate aldolase: eda (EFK13_11195).
N-Formylderivatives => Formate. 10-Formyltetrahydrofolate + H2O <=> Formate + Tetrahydrofolate (R00944, EC 3.5.1.10). Catalysed by formyltetrahydrofolate deformylase: purU (EFK13_07325).
meso-Tartaric acid <=> 2-Hydroxy-3-oxosuccinate. meso-Tartaric acid + NAD+ <=> 2-Hydroxy-3-oxosuccinate + NADH + H+ (R02545, EC 1.1.1.93). Catalysed by tartrate dehydrogenase/decarboxylase / D-malate dehydrogenase: EFK13_02450.
(R,R)-Tartaric acid <=> 2-Hydroxy-3-oxosuccinate. (R,R)-Tartaric acid + NAD+ <=> 2-Hydroxy-3-oxosuccinate + NADH + H+ (R06180, EC 1.1.1.93). Catalysed by tartrate dehydrogenase/decarboxylase / D-malate dehydrogenase: EFK13_02450.

The pathway described above: Glyoxylate and dicarboxylate metabolism - Bacillus cabrialesii
KEGG pathway bcab00630
Class: Metabolism > Carbohydrate metabolism

Modules complete in this genome
Glycine cleavage system (M00621)
